GDP-alpha-D-mannose biosynthesis in Sclerotinia sclerotiorum 1980 UF-70

Class: Nucleotide-sugar biosynthesis. Proteins placed by automatic annotation (unreviewed entries).

Sub-pathway: alpha-D-mannose 1-phosphate from D-fructose 6-phosphate
Step 1 of 2: mannose-6-phosphate isomerase (EC 5.3.1.8). Genes: SS1G_01063 (A7E6Y7), SS1G_10384 (A7EYG8)
  D-mannose 6-phosphate = D-fructose 6-phosphate [RHEA:12356]
Step 2 of 2: phosphomannomutase (EC 5.4.2.8). Genes: SS1G_04518 (A7EGS6)
  alpha-D-mannose 1-phosphate = D-mannose 6-phosphate [RHEA:11140]
